One subsystem of EMBL GEMs Alicyclobacillus acidocaldarius subsp acidocaldarius DSM 446, a genome-scale metabolic model of Alicyclobacillus acidocaldarius subsp acidocaldarius DSM 446: 5 reactions and 4 genes.
The model file names no subsystems; reactions are grouped by the subsystem or pathway that their identifiers have in BiGG, VMH, KEGG or MetaCyc, so a group may be only a fragment of its pathway.

- L-Alanine + H2O + NAD+ -> H+ + NADH + Ammonium + Pyruvate in the cytosol. L-alanine dehydrogenase (EC 1.4.1.1), encoded by WP_012810372.1.
- 2-Oxoglutarate + L-Glutamine + 2 H+ + Ferredoxin (reduced form 4:2) -> 2 L-Glutamate + Ferredoxin (oxidized form 4:2) in the cytosol. Glutamate synthase (Ferredoxin), encoded by WP_012810596.1.
- N2-Acetyl-L-ornithine + L-Glutamate <-> N-Acetyl-L-glutamate + Ornithine in the cytosol. Ornithine transacetylase (EC 2.3.1.35), encoded by WP_012811069.1.
- ATP + CoA + 4-Hydroxyphenylacetate -> AMP + Diphosphate + 4 Hydroxyphenylacetyl CoA C29H42N7O18P3S in the cytosol. Phenylacetate-CoA ligase (hydroxyphenylacetate) (EC 6.2.1.-), encoded by WP_012810208.1.
- ATP + CoA + Indole 3 acetate -> AMP + Diphosphate + S-2-(indol-3-yl)acetyl-CoA in the cytosol. Phenylacetate-CoA ligase (indoleacetate), encoded by WP_012810208.1.

Genes: WP_012810372.1, WP_012810596.1, WP_012811069.1, WP_012810208.1

Subsystem: Amino Acid Metabolism